Thymidylate biosynthesis in Aneurinibacillus soli CB4

Genome GCF_002355375.1 (Bacilli); 4 of 7 orthologous groups present.

- Dut, dUTP pyrophosphatase (dUTPase) (COG0756; EC 3.6.1.23): CB4_RS09375 (WP_096465287.1, 149 aa)
  dUTP + H2O = dUMP + diphosphate + H(+)
- ThyA, Thymidylate synthase (COG0207; EC 2.1.1.45): CB4_RS12865 (WP_096466187.1, 277 aa)
  dUMP + (6R)-5,10-methylene-5,6,7,8-tetrahydrofolate = 7,8-dihydrofolate + dTMP
- ThyX, Thymidylate synthase, FAD-dependent (COG1351; EC 2.1.1.148): CB4_RS04790 (WP_096463802.1, 464 aa)
  dUMP + (6R)-5,10-methylene-5,6,7,8-tetrahydrofolate + NADPH + H(+) = dTMP + (6S)-5,6,7,8-tetrahydrofolate + NADP(+)
- Tmk, Thymidylate kinase (COG0125; EC 2.7.4.9): CB4_RS01590 (WP_096463281.1, 219 aa)
  dTMP + ATP = dTDP + ADP
Not found in this genome: NrdD (COG1328), Dcd (COG0717), Dut2 (COG4508)
